Propanoate metabolism - Ancylobacter sp. TS-1
KEGG pathway anc00640
Organism: Ancylobacter sp. TS-1 (Prokaryotes > Bacteria > Alphaproteobacteria > Ancylobacter)
Genes are placed on KEGG's reference pathway by orthology. The organism may not use every step.
Class: Metabolism > Carbohydrate metabolism

## Propanoyl-CoA metabolism, propanoyl-CoA => succinyl-CoA (module M00741, complete in this genome)
1) Propanoyl-CoA => (S)-Methylmalonyl-CoA. ATP + Propanoyl-CoA + HCO3- <=> ADP + Orthophosphate + (S)-Methylmalonyl-CoA (R01859, EC 6.4.1.3). Catalysed by propionyl-CoA carboxylase alpha subunit: GBB76_17665; propionyl-CoA carboxylase beta subunit: GBB76_17670.
2) (S)-Methylmalonyl-CoA <=> (R)-Methylmalonyl-CoA. (R)-Methylmalonyl-CoA <=> (S)-Methylmalonyl-CoA (R02765, EC 5.1.99.1). Catalysed by methylmalonyl-CoA/ethylmalonyl-CoA epimerase: mce (GBB76_04830).
3) (R)-Methylmalonyl-CoA <=> Succinyl-CoA (R00833, EC 5.4.99.2). Catalysed by methylmalonyl-CoA mutase: scpA (GBB76_17650), GBB76_17660.

## Further reactions
Propenoyl-CoA <=> 3-Hydroxypropionyl-CoA. 3-Hydroxypropionyl-CoA <=> Propenoyl-CoA + H2O (R03045, EC 4.2.1.17). Catalysed by enoyl-CoA hydratase: GBB76_00015.
3-Oxopropanoate => Acetyl-CoA. 3-Oxopropanoate + CoA + NAD+ <=> Acetyl-CoA + CO2 + NADH + H+ (R00705, EC 1.2.1.18, 1.2.1.27). Catalysed by malonate-semialdehyde dehydrogenase (acetylating) / methylmalonate-semialdehyde dehydrogenase: mmsA (GBB76_11430).
3-Oxopropanoate => Acetyl-CoA. 3-Oxopropanoate + CoA + NADP+ <=> Acetyl-CoA + CO2 + NADPH + H+ (R00706, EC 1.2.1.18). Catalysed by malonate-semialdehyde dehydrogenase (acetylating) / methylmalonate-semialdehyde dehydrogenase: mmsA.
Propanoyl-CoA <=> Propionyladenylate. Propionyladenylate + CoA <=> AMP + Propanoyl-CoA (R00926, EC 6.2.1.1, 6.2.1.17). Catalysed by acetyl-CoA synthetase: acs (GBB76_08580); propionyl-CoA synthetase: GBB76_09335.
Propionyladenylate <=> Propanoate. ATP + Propanoate <=> Diphosphate + Propionyladenylate (R01354, EC 6.2.1.1, 6.2.1.17). Catalysed by acetyl-CoA synthetase: acs; propionyl-CoA synthetase: GBB76_09335.
Propanoyl phosphate <=> Propanoyl-CoA. Propanoyl-CoA + Orthophosphate <=> Propanoyl phosphate + CoA (R00921, EC 2.3.1.8). Catalysed by phosphate acetyltransferase: GBB76_05940.
Enzyme N6-(dihydrolipoyl)lysine => Enzyme N6-(lipoyl)lysine. Enzyme N6-(dihydrolipoyl)lysine + NAD+ <=> Enzyme N6-(lipoyl)lysine + NADH + H+ (R07618, EC 1.8.1.4). Catalysed by dihydrolipoyl dehydrogenase: GBB76_10595, lpdA (GBB76_04580).
Propanoate <=> Propanoyl phosphate. ATP + Propanoate <=> ADP + Propanoyl phosphate (R01353, EC 2.7.2.1). Catalysed by acetate kinase: GBB76_05945.
3-Oxopropanoate <=> beta-Alanine. L-Alanine + 3-Oxopropanoate <=> Pyruvate + beta-Alanine (R00907, EC 2.6.1.18). Catalysed by beta-alanine--pyruvate transaminase: GBB76_14960.
Acetyl-CoA => Malonyl-CoA. ATP + Acetyl-CoA + HCO3- <=> ADP + Orthophosphate + Malonyl-CoA (R00742, EC 6.4.1.2). Catalysed by acetyl-CoA carboxylase, biotin carboxylase subunit: accC (GBB76_02180); acetyl-CoA carboxylase carboxyl transferase subunit alpha: GBB76_08490; acetyl-CoA carboxylase carboxyl transferase subunit beta: GBB76_13465; acetyl-CoA carboxylase biotin carboxyl carrier protein: GBB76_02185, GBB76_18370.
Malonyl-CoA => Acetyl-CoA. Malonyl-CoA <=> Acetyl-CoA + CO2 (R00233, EC 4.1.1.9). Catalysed by malonyl-CoA decarboxylase: GBB76_07900, GBB76_06320.
(S)-Methylmalonate semialdehyde => Propanoyl-CoA. (S)-Methylmalonate semialdehyde + CoA + NAD+ <=> Propanoyl-CoA + CO2 + NADH + H+ (R00935, EC 1.2.1.27). Catalysed by malonate-semialdehyde dehydrogenase (acetylating) / methylmalonate-semialdehyde dehydrogenase: mmsA.
Succinate <=> Succinyl-CoA. ATP + Succinate + CoA <=> ADP + Orthophosphate + Succinyl-CoA (R00405, EC 6.2.1.5). Catalysed by succinyl-CoA synthetase alpha subunit: sucD (GBB76_08910); succinyl-CoA synthetase beta subunit: sucC (GBB76_08905).
Glycerone phosphate => Methylglyoxal. Glycerone phosphate <=> Methylglyoxal + Orthophosphate (R01016, EC 4.2.3.3). Catalysed by methylglyoxal synthase: GBB76_00895.

## Compounds on the reference map, across all species
Acetyl-CoA; Succinate; Thiamin diphosphate; Malonyl-CoA; Succinyl-CoA; beta-Alanine; Propanoyl-CoA; 2-Oxobutanoate; Glycerone phosphate; Propanoate; (S)-Lactate; 3-Oxopropanoate; (S)-Lactaldehyde; Propanal; Acrylic acid; Methylglyoxal; Propane-1,2-diol; (S)-Methylmalonyl-CoA; Propynoate; Lactoyl-CoA; Propenoyl-CoA; 3-Hydroxypropanoate; (R)-Methylmalonyl-CoA; Methylmalonate; 2-Methylcitrate; beta-Alanyl-CoA; Propanoyl phosphate; (Z)-But-2-ene-1,2,3-tricarboxylate; (2S,3R)-3-Hydroxybutane-1,2,3-tricarboxylate; Hydroxyacetone; 3-Hydroxypropionyl-CoA; Propane-1-ol; Propionyladenylate; 2-Hydroxybutanoic acid; 3-Oxopropionyl-CoA; (S)-Methylmalonate semialdehyde; Enzyme N6-(lipoyl)lysine; Enzyme N6-(dihydrolipoyl)lysine; 2-(alpha-Hydroxypropyl)thiamine diphosphate; Enzyme N6-(S-propyldihydrolipoyl)lysine; 2-Methyl-trans-aconitate

## Modules complete in this genome
Propanoyl-CoA metabolism, propanoyl-CoA => succinyl-CoA (M00741)

## Related pathways
Glycolysis / Gluconeogenesis; Citrate cycle (TCA cycle); Glycine, serine and threonine metabolism; Cysteine and methionine metabolism; Valine, leucine and isoleucine degradation; beta-Alanine metabolism; Pyruvate metabolism; C5-Branched dibasic acid metabolism; Pantothenate and CoA biosynthesis
